Glutamine biosynthesis I

Organism: Eragrostis tef
Source: Plant Reactome R-ETE-1119293; GO: L-glutamine biosynthetic process (GO:1901704)

Inferred computationally, by protein orthology, from the curated rice pathway; names of forms and residue numbers follow that pathway's proteins.

Part of: Amino acid biosynthesis

Steps (the source gives no order):

Reaction 1: Formation of L-Gln from L-Glu in cytosol
Inputs: NH3 + ATP + L-Glu
Outputs: ADP + L-Gln + Pi
Location: cytosol
Enzyme or catalyst: Homologues of glutamate-ammonia ligase, glutamine synthetase activity (EC 6.3.1.2)
Where:
  L-Glu = L-glutamate(1-)
  L-Gln = L-glutamine zwitterion
  Homologues of glutamate-ammonia ligase = any of Et_4B_038882, Et_4A_034724
Leads on, in another pathway, to: L-glutamine+2-oxaloglutarate+ 2 reduced ferredoxins->2 L-glutamate+2 oxidized ferredoxins (in Glutamate biosynthesis V); glutamate synthesis (NADH dependent) plastidic (in Glutamate biosynthesis IV)

Reaction 2: Formation of L-Gln from L-Glu in plastid
Inputs: ATP + L-Glu + NH3
Outputs: ADP + L-Gln + Pi
Location: plastid stroma
Enzyme or catalyst: Homologues of glutamate-ammonia ligase, glutamine synthetase activity (EC 6.3.1.2)
Leads on, in another pathway, to: Conversion of L-Gln to L-Glu catalyzed by NADH-GOGAT (in Ammonia assimilation cycle); Conversion of L-Gln to L-Glu catalyzed by Fd-GOGAT (in Ammonia assimilation cycle)

Members (4): Et_4A_034724, Et_4B_038882, Et_7A_052839, Et_7B_054195